Pathway: vitamin B6 metabolic pathway
Species: Pan paniscus
Database: Rat Genome Database Pathway Ontology annotations
Description: Those metabolic reactions involving vitamin B6 - a water-soluble vitamin that exists in several forms. Vitamin B6 is required for many enzymatic reactions as the active pyridoxal 5'-phosphate (PLP) form. A number of organisms can carry out de novo synthesis of vitamin B6; humans derive it from diet.
Identifier: PW:0000138
Parent terms: is a metabolic pathway of cofactors, vitamins, nutrients
Evidence codes: ISO sequence orthology

Genes annotated directly: ISO from SMPDB (4):
PDXK PNPO ALPL AOX1
